# Phenazine biosynthesis - Agromyces archimandritae
KEGG pathway aarc00405
Organism: Agromyces archimandritae (Prokaryotes > Bacteria > Actinomycetota > Agromyces)
Genes are placed on KEGG's reference pathway by orthology. The organism may not use every step.
Class: Metabolism > Biosynthesis of other secondary metabolites

Reactions
* 5-Methylphenazine-1-carboxylate => Pyocyanine. 5-Methylphenazine-1-carboxylate + NADH + Oxygen <=> Pyocyanine + NAD+ + CO2 + H2O (R11346, EC 1.14.13.218). Catalysed by 5-methylphenazine-1-carboxylate 1-monooxygenase: G127AT_14310.
* Chorismate => Anthranilate. Chorismate + L-Glutamine <=> Anthranilate + Pyruvate + L-Glutamate (R00986, EC 4.1.3.27). Catalysed by anthranilate synthase component I: G127AT_15520.
* Phenazine-1-carboxylate => 1-Hydroxyphenazine. Phenazine-1-carboxylate + NADH + Oxygen + H+ <=> 1-Hydroxyphenazine + NAD+ + CO2 + H2O (R11578, EC 1.14.13.218). Catalysed by 5-methylphenazine-1-carboxylate 1-monooxygenase: G127AT_14310.
